DTTP biosynthesis in Planomicrobium soli

Class: Pyrimidine metabolism. Proteins placed by automatic annotation (unreviewed entries).

Member: thymidylate synthase (EC 2.1.1.45). Genes: thyA (B0H99_101143, A0A2P8H6P2)
  dUMP + (6R)-5,10-methylene-5,6,7,8-tetrahydrofolate = 7,8-dihydrofolate + dTMP [RHEA:12104]
